One subsystem of AGORA2 Bacteroides thetaiotaomicron VPI 5482, a genome-scale metabolic model of Bacteroides thetaiotaomicron VPI 5482, version 2.01: 8 reactions and 10 genes.

1. Arogenate dehydrogenase (NAD+), EC 1.3.1.43
   L-Arogenate + NAD+ <=> CO2 + NADH + L-tyrosine  (cytosol)
   Genes: 226186.12.3998_24.peg

2. 2-iminoacetate synthase
   S-Adenosyl-L-methionine + NADPH + L-tyrosine <=> 5-Deoxyadenosine + H+ + Iminoglycine + L-methionine + NADP+ + p-Cresol  (cytosol)
   Genes: 226186.12.1885.peg or 226186.12.660.peg

3. L tyrosine phenol lyase deaminating pyruvate forming, EC 4.1.99.19
   H2O + L-tyrosine => Ammonium + Phenol + Pyruvate  (cytosol)

4. Tyrosine Transaminase, EC 2.6.1.1, 2.6.1.5, 2.6.1.57, 2.6.1.9
   2-Oxoglutarate + L-tyrosine <=> 3-(4-hydroxyphenyl)pyruvate + L-glutamate  (cytosol)
   Genes: 226186.12.200_20.peg or 226186.12.2476_21.peg or 226186.12.3444_21.peg or 226186.12.3781_21.peg or 226186.12.4001_16_21.peg or 226186.12.4001_16_21.peg or 226186.12.678_21.peg

5. indolepyruvate ferredoxin oxidoreductase (hydroxyphenylpyvurate), EC 1.2.7.8
   3-(4-hydroxyphenyl)pyruvate + CoA + Oxidized ferredoxin + H+ <=> CO2 + Reduced ferredoxin + 4-Hydroxyphenylacetyl-CoA  (cytosol)

6. phenylacetate-CoA ligase (hydroxyphenylacetate), EC 6.2.1.-
   4-hydroxyphenylacetate + ATP + CoA <=> AMP + 4-Hydroxyphenylacetyl-CoA + Diphosphate  (cytosol)

7. prephenate dehydrogenase, EC 1.3.1.12
   NAD+ + Prephenate => 3-(4-hydroxyphenyl)pyruvate + CO2 + NADH  (cytosol)
   Genes: 226186.12.3998_24.peg

8. PrephenateNADP+ oxidoreductase(decarboxylating), EC 1.3.1.13
   NADP+ + Prephenate => 3-(4-hydroxyphenyl)pyruvate + CO2 + NADPH  (cytosol)
   Genes: 6666666.58896.peg.4190

Subsystem: Tyrosine metabolism